MapMan bin: Protein modification > phosphorylation > TKL protein kinase superfamily > RLCK-IX receptor-like protein kinase families > receptor-like protein kinase (RLCK-IXb)
Species: Aquilegia oxysepala
Database: MapMan bin assignment (PLAZA 5.0)
Identifier: 18.4.1.39.2
Parent bin: Protein modification > phosphorylation > TKL protein kinase superfamily > RLCK-IX receptor-like protein kinase families

Genes assigned to this bin (8):
Aqoxy3G02788, Aqoxy420s001, Aqoxy4G02915, Aqoxy7G00297, Aqoxy7G01148, Aqoxy7G02615, Aqoxy7G04001, Aqoxy7G04002
